A KEGG organism pathway
Organism: Sulfobacillus acidophilus TPY (Prokaryotes > Bacteria > Clostridia > Sulfobacillus)
Projected from a reference pathway through KEGG orthologs, so not all of it need apply to this organism.

Reaction sequence 1:
1) Uracil <=> 5,6-Dihydrouracil. 5,6-Dihydrouracil + NAD+ <=> Uracil + NADH + H+ (R00977, EC 1.3.1.1). Catalysed by dihydropyrimidine dehydrogenase (NAD+) subunit PreT: gltD (TPY_1319); dihydropyrimidine dehydrogenase (NAD+) subunit PreA: TPY_1320.
2) 5,6-Dihydrouracil <=> 3-Ureidopropionate. 5,6-Dihydrouracil + H2O <=> 3-Ureidopropionate (R02269, EC 3.5.2.2). Catalysed by dihydropyrimidinase: TPY_1321.
3) 3-Ureidopropionate <=> beta-Alanine. 3-Ureidopropionate + H2O <=> beta-Alanine + CO2 + Ammonia (R00905, EC 3.5.1.6). Catalysed by beta-ureidopropionase: TPY_1317; beta-ureidopropionase / N-carbamoyl-L-amino-acid hydrolase: TPY_0092.
4) New starting compound: Thymine => (R)-5,6-Dihydrothymine. (R)-5,6-Dihydrothymine + NAD+ <=> Thymine + NADH + H+ (R11026, EC 1.3.1.1). Catalysed by dihydropyrimidine dehydrogenase (NAD+) subunit PreT: gltD; dihydropyrimidine dehydrogenase (NAD+) subunit PreA: TPY_1320.
5) (R)-5,6-Dihydrothymine => (R)-3-Ureidoisobutyrate. (R)-5,6-Dihydrothymine + H2O <=> (R)-3-Ureidoisobutyrate (R03055, EC 3.5.2.2). Catalysed by dihydropyrimidinase: TPY_1321.
6) (R)-3-Ureidoisobutyrate => (R)-3-Amino-2-methylpropanoate. (R)-3-Ureidoisobutyrate + H2O <=> (R)-3-Amino-2-methylpropanoate + CO2 + Ammonia (R04666, EC 3.5.1.6). Catalysed by beta-ureidopropionase: TPY_1317; beta-ureidopropionase / N-carbamoyl-L-amino-acid hydrolase: TPY_0092.

Further reactions:
* Propenoyl-CoA <=> 3-Hydroxypropionyl-CoA. 3-Hydroxypropionyl-CoA <=> Propenoyl-CoA + H2O (R03045, EC 4.2.1.17). Catalysed by enoyl-CoA hydratase: paaG (TPY_0690).
* 3-Oxopropanoate => Acetyl-CoA. 3-Oxopropanoate + CoA + NAD+ <=> Acetyl-CoA + CO2 + NADH + H+ (R00705, EC 1.2.1.18, 1.2.1.27). Catalysed by malonate-semialdehyde dehydrogenase (acetylating) / methylmalonate-semialdehyde dehydrogenase: mmsA (TPY_1156).
* 3-Oxopropanoate => Acetyl-CoA. 3-Oxopropanoate + CoA + NADP+ <=> Acetyl-CoA + CO2 + NADPH + H+ (R00706, EC 1.2.1.18). Catalysed by malonate-semialdehyde dehydrogenase (acetylating) / methylmalonate-semialdehyde dehydrogenase: mmsA.
* beta-Alanine <=> 3-Oxopropanoate. beta-Alanine + 2-Oxoglutarate <=> 3-Oxopropanoate + L-Glutamate (R00908, EC 2.6.1.19). Catalysed by 4-aminobutyrate aminotransferase: TPY_1155; 4-aminobutyrate aminotransferase / (S)-3-amino-2-methylpropionate transaminase / 5-aminovalerate transaminase: puuE (TPY_1859).
* beta-Alanine => Pantothenate. ATP + (R)-Pantoate + beta-Alanine <=> AMP + Diphosphate + Pantothenate (R02473, EC 6.3.2.1). Catalysed by pantoate--beta-alanine ligase: panC (TPY_1564).
* L-Aspartate => beta-Alanine. L-Aspartate <=> beta-Alanine + CO2 (R00489, EC 4.1.1.11). Catalysed by aspartate 1-decarboxylase: panD (TPY_0945), panD (TPY_1671), panD (TPY_2417).
* 3-Aminopropanal => beta-Alanine. 3-Aminopropanal + NAD+ + H2O <=> beta-Alanine + NADH + H+ (R00904, EC 1.2.1.3). Catalysed by aldehyde dehydrogenase (NAD+): TPY_1318, TPY_3276.
* 4-Aminobutyraldehyde => 4-Aminobutanoate. 4-Aminobutyraldehyde + NAD+ + H2O <=> 4-Aminobutanoate + NADH + H+ (R02549, EC 1.2.1.3). Catalysed by aldehyde dehydrogenase (NAD+): TPY_1318, TPY_3276.

Name of this pathway: beta-Alanine metabolism - Sulfobacillus acidophilus TPY
KEGG pathway say00410
Class: Metabolism > Metabolism of other amino acids

Modules complete in this genome:
* Pyrimidine degradation, uracil => beta-alanine, thymine => 3-aminoisobutanoate (M00046)
